Alanine and Aspartate Metabolism in Nitrobacter winogradskyi Nb 255
Subsystem of EMBL GEMs Nitrobacter winogradskyi Nb 255, a genome-scale metabolic model of Nitrobacter winogradskyi Nb 255. It holds 4 reactions and 6 genes.
The model file names no subsystems; reactions are grouped by the subsystem or pathway that their identifiers have in BiGG, VMH, KEGG or MetaCyc, so a group may be only a fragment of its pathway.

- L-Alanine ⇌ D-Alanine in the cytosol. Alanine racemase (EC 5.1.1.1), encoded by WP_011315259.1.
- 2-Oxoglutarate + L-Alanine ⇌ L-Glutamate + Pyruvate in the cytosol. L-alanine transaminase (EC 2.6.1.2), encoded by WP_011314908.1.
- 2-Oxoglutarate + L-Aspartate ⇌ L-Glutamate + Oxaloacetate in the cytosol. Aspartate transaminase (EC 2.6.1.1), encoded by WP_011314531.1 or WP_011315005.1 or WP_011316152.1.
- L-Aspartate + H2O + O2 → Hydrogen peroxide + Ammonium + Oxaloacetate in the cytosol. L-aspartate oxidase (EC 1.4.3.2), encoded by WP_011315637.1.